KDO(2)-lipid A biosynthesis in Niveibacterium umoris

Class: Glycolipid biosynthesis. Proteins placed by automatic annotation (unreviewed entries).

Other members. Genes: acpP (GGR36_000202, A0A840BFC2)
